Mycolic acid biosynthesis - Streptomyces griseoincarnatus
KEGG pathway sgro00074
Organism: Streptomyces griseoincarnatus (Prokaryotes > Bacteria > Actinomycetota > Streptomyces)
The steps and any description are KEGG's general ones. This genome's genes are matched to them by orthology.
Class: Metabolism > Lipid metabolism

Mycolic acids are alpha-alkyl, beta-hydroxy long-chain fatty acids, which are essential components of the cell walls of mycobacteria and related bacteria such as Nocardia and Rhodococcus. The structures of mycolic acids are composed of a meromycolic chain and an alpha-branch. Functional groups and carbon chain lengths vary depending on the genus, species and strain levels of bacteria. Corynebacteria also synthesize mycolic acids, called corynomycolic acids, which are shorter and less modified than mycobacterial mycolic acids. In mycobacteria, the biosynthetic pathway starts with de novo synthesis and elongation of fatty acids by FAS I and FAS II, respectively. FAS II products undergo further elongation, desaturation and modification to produce meromycolic acids, while carboxylation of very-long-chain acyl-CoA further elongated by FAS I yields carboxyacyl-CoA (alpha-branch). Mycolic beta-ketoester formed by condensation of the activated meromycolic chain and the carboxylated acyl chain, upon reduction, leads to the mature mycolate, TMM (trehalose monomycolate). Mycolyltransferase (Ag85) then catalyzes the transfer of a mycolate from TMM to the cell wall arabinogalactan and to other TMMs to form mAGP and TDM (trehalose dimycolate), respectively.

## Reactions
Acetyl-CoA => Malonyl-CoA. ATP + Acetyl-CoA + HCO3- <=> ADP + Orthophosphate + Malonyl-CoA (R00742, EC 6.4.1.2). Catalysed by acetyl-CoA/propionyl-CoA/long-chain acyl-CoA carboxylase, biotin carboxylase, biotin carboxyl carrier protein: UBV09_21310.
Malonyl-CoA + Acyl-carrier protein => Malonyl-[acyl-carrier protein]. Malonyl-CoA + Acyl-carrier protein <=> CoA + Malonyl-[acyl-carrier protein] (R01626, EC 2.3.1.39). Catalysed by [acyl-carrier-protein] S-malonyltransferase: UBV09_10210.
Long-chain trans-2-enoyl-[acyl-carrier protein] => Long-chain acyl-[acyl-carrier protein]. Long-chain acyl-[acyl-carrier protein] + NAD+ <=> Long-chain trans-2-enoyl-[acyl-carrier protein] + NADH + H+ (R13261, EC 1.3.1.118). Catalysed by meromycolic acid enoyl-[acyl-carrier protein] reductase: fabI (UBV09_07330).
Very-long-chain trans-2-enoyl-[acyl-carrier protein] => Very-long-chain acyl-[acyl-carrier protein]. Very-long-chain acyl-[acyl-carrier protein] + NAD+ <=> Very-long-chain trans-2-enoyl-[acyl-carrier protein] + NADH + H+ (R13265, EC 1.3.1.118). Catalysed by meromycolic acid enoyl-[acyl-carrier protein] reductase: fabI.
Ultra-long-chain mono-unsaturated trans-2-enoyl-[acyl-carrier protein] => Ultra-long-chain mono-unsaturated acyl-[acyl-carrier protein]. Ultra-long-chain mono-unsaturated acyl-[acyl-carrier protein] + NAD+ <=> Ultra-long-chain mono-unsaturated trans-2-enoyl-[acyl-carrier protein] + NADH + H+ (R13269, EC 1.3.1.118). Catalysed by meromycolic acid enoyl-[acyl-carrier protein] reductase: fabI.
Ultra-long-chain di-unsaturated trans-2-enoyl-[acyl-carrier protein] => Ultra-long-chain di-unsaturated acyl-[acyl-carrier protein]. Ultra-long-chain di-unsaturated acyl-[acyl-carrier protein] + NAD+ <=> Ultra-long-chain di-unsaturated trans-2-enoyl-[acyl-carrier protein] + NADH + H+ (R13273, EC 1.3.1.118). Catalysed by meromycolic acid enoyl-[acyl-carrier protein] reductase: fabI.
Very-long-chain acyl-CoA => Very-long-chain alpha-carboxyacyl-CoA. ATP + Very-long-chain acyl-CoA + HCO3- <=> ADP + Orthophosphate + Very-long-chain alpha-carboxyacyl-CoA (R13256, EC 6.4.1.-). Catalysed by acetyl-CoA/propionyl-CoA/long-chain acyl-CoA carboxylase, biotin carboxylase, biotin carboxyl carrier protein: UBV09_21310; propionyl-CoA/long-chain acyl-CoA carboxylase carboxyl transferase subunit: UBV09_21335; acyl-CoA carboxylase epsilon subunit: UBV09_21330.
Trehalose monomycolate => Trehalose dimycolate. 2 Trehalose monomycolate <=> alpha,alpha-Trehalose + Trehalose dimycolate (R13277, EC 2.3.1.122). Catalysed by diacylglycerol O-acyltransferase / trehalose O-mycolyltransferase / mycolyltransferase Ag85: UBV09_29110.
Trehalose monomycolate => mAGP. Trehalose monomycolate + AGP <=> alpha,alpha-Trehalose + mAGP (R13278, EC 2.3.1.-). Catalysed by diacylglycerol O-acyltransferase / trehalose O-mycolyltransferase / mycolyltransferase Ag85: UBV09_29110.
Trehalose monomycolate + D-Glucose => Glucose monomycolate. Trehalose monomycolate + D-Glucose <=> alpha,alpha-Trehalose + Glucose monomycolate (R13280, EC 2.3.1.-). Catalysed by diacylglycerol O-acyltransferase / trehalose O-mycolyltransferase / mycolyltransferase Ag85: UBV09_29110.
Apo-[acyl-carrier protein] => Acyl-carrier protein. CoA + Apo-[acyl-carrier protein] <=> Adenosine 3',5'-bisphosphate + Acyl-carrier protein (R01625, EC 2.7.8.7). Catalysed by holo-[acyl-carrier protein] synthase: UBV09_20390; enterobactin synthetase component D / holo-[acyl-carrier protein] synthase: UBV09_00265.

## Other genes on the map
UBV09_00375: acyl carrier protein [K02078]
UBV09_00455: acyl carrier protein [K02078]
UBV09_10220: acyl carrier protein [K02078]
UBV09_29525: acyl-ACP desaturase [K03921; EC 1.14.19.2, 1.14.19.11, 1.14.19.26]
